DTTP biosynthesis in Tardiphaga robiniae

Class: Pyrimidine metabolism. Proteins placed by automatic annotation (unreviewed entries).

Member: thymidylate synthase (EC 2.1.1.45). Genes: thyA (A4A58_28250, A0A163YZ46)
  dUMP + (6R)-5,10-methylene-5,6,7,8-tetrahydrofolate = 7,8-dihydrofolate + dTMP [RHEA:12104]
